Organism: Castanea mollissima
Source: PlantRegMap (part 2 of 2)

Genes with the motif in their promoter, continued:
g18903, g80192, g24078, augustus_masked-scaffold04746-abinit-gene-0.4, g18868, maker-scaffold00782-augustus-gene-0.41, g52419, g66750, g20391, g3406, g33809, g45240, augustus_masked-scaffold13254-abinit-gene-0.0, g80247, g7420, maker-scaffold00890-augustus-gene-0.34, g13319, snap_masked-scaffold00172-abinit-gene-1.22, g78353, snap_masked-scaffold03308-abinit-gene-0.21, g26497, augustus_masked-scaffold00766-abinit-gene-0.13, maker-scaffold05361-augustus-gene-0.17, g77068, maker-scaffold13289-snap-gene-0.6,
maker-scaffold00945-snap-gene-0.40, g79245, g7016, maker-scaffold01482-augustus-gene-0.24, g60786, augustus_masked-scaffold17248-abinit-gene-0.2, g20982, g2400, maker-scaffold00055-augustus-gene-1.38, g80040, augustus_masked-scaffold30721-abinit-gene-0.1, g5035, g4368, g49935, g62530, augustus_masked-scaffold00956-abinit-gene-0.9, g78351, maker-scaffold10037-augustus-gene-0.7, g77114, augustus_masked-scaffold06010-abinit-gene-0.0, g73234, maker-scaffold05721-augustus-gene-0.23, augustus_masked-scaffold06032-abinit-gene-0.0, g52301, g64679,
g75812, maker-scaffold06262-snap-gene-0.16, augustus_masked-scaffold04346-abinit-gene-0.9, g65434, g48354, maker-scaffold04347-augustus-gene-0.10, g25744, maker-scaffold05445-snap-gene-0.20, g50614, g13645, maker-scaffold08960-augustus-gene-0.6, augustus_masked-scaffold02573-abinit-gene-0.8, maker-scaffold00798-augustus-gene-0.46, g1803, g64498, maker-scaffold00239-augustus-gene-0.40, augustus_masked-scaffold33564-abinit-gene-0.0, maker-scaffold00396-augustus-gene-0.31, g77885, g73491, augustus_masked-scaffold21587-abinit-gene-0.0, maker-scaffold06310-augustus-gene-0.11, g74629, augustus_masked-scaffold16768-abinit-gene-0.1, g72609,
augustus_masked-scaffold14910-abinit-gene-0.1, maker-scaffold04367-snap-gene-0.15, maker-scaffold01610-augustus-gene-0.39, g27641, maker-scaffold01455-snap-gene-0.45, g77075, g56526, g73155, maker-scaffold09571-snap-gene-0.8, g46896, g33788, g78243, g73914, g62451, g43644, snap_masked-scaffold01464-abinit-gene-0.15, g59478, g51106, maker-scaffold02243-augustus-gene-0.31, g17872, g26452, g22843, g1822, g9789, maker-scaffold06544-augustus-gene-0.15,
snap_masked-scaffold10168-abinit-gene-0.9, maker-scaffold02719-augustus-gene-0.25, maker-scaffold02387-augustus-gene-0.34, g12732, g66632, g2284, g24617, g58803, augustus_masked-scaffold15656-abinit-gene-0.0, maker-scaffold05219-snap-gene-0.17, g20039, g74280, g66640, g8040, snap_masked-scaffold37786-abinit-gene-0.1, maker-scaffold08779-snap-gene-0.12, g14410, maker-scaffold36070-augustus-gene-0.6, maker-scaffold12156-augustus-gene-0.5, g59308, maker-scaffold09479-snap-gene-0.15, g35219, augustus_masked-scaffold02098-abinit-gene-0.6, maker-scaffold00653-snap-gene-0.49, g53565,
g23686, maker-scaffold00132-augustus-gene-1.24, g26235, g29633, g74686, g49749, maker-scaffold05834-augustus-gene-0.19, augustus_masked-scaffold06416-abinit-gene-0.3, g61941, g73625, g21028, g36210, snap_masked-scaffold04584-abinit-gene-0.6, maker-scaffold21657-augustus-gene-0.3, maker-scaffold10248-snap-gene-0.5, maker-scaffold01418-augustus-gene-0.31, g75235, g37202, snap_masked-scaffold00801-abinit-gene-0.35, g73846, g73664, g56337, g79950, augustus_masked-scaffold10809-abinit-gene-0.1, g25543,
g69212, g1961, maker-scaffold04470-augustus-gene-0.20, augustus_masked-scaffold03365-abinit-gene-0.7, g2857, g2587, g58597, maker-scaffold02563-augustus-gene-0.14, g78429, augustus_masked-scaffold38177-abinit-gene-0.0, snap_masked-scaffold01198-abinit-gene-0.20, g15014, g59059, g80045, g65813, maker-scaffold00744-snap-gene-0.62, snap_masked-scaffold36678-abinit-gene-0.4, g74139, snap_masked-scaffold05972-abinit-gene-0.7, g79102, g79113, maker-scaffold02167-snap-gene-0.21, augustus_masked-scaffold01455-abinit-gene-0.7, g6397, g18131,
augustus_masked-scaffold03112-abinit-gene-0.0, maker-scaffold05947-augustus-gene-0.17, maker-scaffold10634-augustus-gene-0.7, g30974, g79555, g2799, augustus_masked-scaffold04011-abinit-gene-0.3, g52593, snap_masked-scaffold09159-abinit-gene-0.5, g53389, g50408, g4808, g64075, g76919, g38665, g10761, g21803, maker-scaffold00657-snap-gene-0.38, g79176, maker-scaffold10456-augustus-gene-0.12, g72112, g26495, maker-scaffold00759-snap-gene-0.60, snap_masked-scaffold37524-abinit-gene-0.3, snap_masked-scaffold04346-abinit-gene-0.17,
maker-scaffold09299-snap-gene-0.12, maker-scaffold21065-augustus-gene-0.4, g76289, maker-scaffold03113-augustus-gene-0.13, augustus_masked-scaffold07205-abinit-gene-0.2, g72108, snap_masked-scaffold29725-abinit-gene-0.1, g77759, augustus_masked-scaffold00352-abinit-gene-1.3, g65799, augustus_masked-scaffold08689-abinit-gene-0.0, maker-scaffold00435-augustus-gene-0.38, g34750, augustus_masked-scaffold00932-abinit-gene-0.15, g59397, g70515, maker-scaffold00209-snap-gene-1.34, g70232, maker-scaffold02333-augustus-gene-0.18, snap_masked-scaffold01953-abinit-gene-0.15, g23820, g78063, augustus_masked-scaffold15027-abinit-gene-0.0, maker-scaffold03500-augustus-gene-0.23, g50237,
g21059, g13228, maker-scaffold04829-snap-gene-0.16, g35403, g30640, g17266, maker-scaffold01976-snap-gene-0.35, g7507, maker-scaffold09076-augustus-gene-0.11, g71603, maker-scaffold00618-augustus-gene-0.44, g80139, augustus_masked-scaffold38922-abinit-gene-0.1, g11928, g24373, maker-scaffold06515-snap-gene-0.17, g5372, g50879, g48199, g79849, g78281, g21783, augustus_masked-scaffold02279-abinit-gene-0.1, g77107, g7613,
g2896, maker-scaffold00362-augustus-gene-0.32, g75301, g44993, g31161, g1488, g69818, g3748, snap_masked-scaffold25243-abinit-gene-0.2, g72425, g14398, g30411, g44635, g56092, maker-scaffold05904-augustus-gene-0.18, g59998, g39329, maker-scaffold15481-augustus-gene-0.8, maker-scaffold13106-augustus-gene-0.4, augustus_masked-scaffold16820-abinit-gene-0.0, maker-scaffold03416-snap-gene-0.30, g76501, maker-scaffold03099-snap-gene-0.26, g73974, g76794,
g40245, maker-scaffold00469-snap-gene-0.42, maker-scaffold00163-augustus-gene-1.30, maker-scaffold27840-snap-gene-0.3, maker-scaffold00418-augustus-gene-0.45, g2424, g9326, g30889, maker-scaffold00805-augustus-gene-0.57, maker-scaffold06792-augustus-gene-0.22, g33586, g55076, g76249, maker-scaffold01334-snap-gene-0.33, g47735, g51767, maker-scaffold11644-snap-gene-0.8, g49759, g74606, g73638, augustus_masked-scaffold14703-abinit-gene-0.2, g21483, snap_masked-scaffold00661-abinit-gene-0.26, g19442, snap_masked-scaffold36134-abinit-gene-0.5,
augustus_masked-scaffold02329-abinit-gene-0.0, g16761, maker-scaffold01479-augustus-gene-0.26, g21420, g45319, maker-scaffold12770-snap-gene-0.7, maker-scaffold01228-augustus-gene-0.65, g10288, snap_masked-scaffold00245-abinit-gene-1.13, g77646, maker-scaffold00207-snap-gene-0.26, snap_masked-scaffold06349-abinit-gene-0.10, g23860, maker-scaffold01391-augustus-gene-0.13, maker-scaffold03443-augustus-gene-0.17, maker-scaffold01457-augustus-gene-0.38, snap_masked-scaffold35378-abinit-gene-0.3, g59583, g79355, maker-scaffold08222-augustus-gene-0.10, maker-scaffold01858-snap-gene-0.31, maker-scaffold04098-augustus-gene-0.14, g13482, g41761, g78854,
maker-scaffold11477-snap-gene-0.9, maker-scaffold01269-augustus-gene-0.37, g67988, g77338, maker-scaffold00267-snap-gene-1.13, g72321, g32598, g77577, g79262, maker-scaffold28107-snap-gene-0.3, maker-scaffold00489-snap-gene-0.38, augustus_masked-scaffold01904-abinit-gene-0.6, g41677, maker-scaffold02013-snap-gene-0.19, g36521, maker-scaffold03827-augustus-gene-0.17, g80193, g60823, maker-scaffold01856-augustus-gene-0.25, maker-scaffold13404-augustus-gene-0.15, g58911, g71772, augustus_masked-scaffold05992-abinit-gene-0.4, maker-scaffold03309-snap-gene-0.30, g4223,
g47994, g25887, augustus_masked-scaffold03669-abinit-gene-0.2, g74491, augustus_masked-scaffold02049-abinit-gene-0.8, snap_masked-scaffold04563-abinit-gene-0.3, g44020, augustus_masked-scaffold08156-abinit-gene-0.4, g74174, g61141, g5492, g29632, maker-scaffold09280-snap-gene-0.9, g49696, g78092, g8198, g77196, g77522, maker-scaffold13553-snap-gene-0.9, snap_masked-scaffold41153-abinit-gene-0.1, maker-scaffold02351-augustus-gene-0.20, g48381, g17612, g77984, maker-scaffold00886-snap-gene-0.39,
augustus_masked-scaffold11792-abinit-gene-0.0, g64920, g77526, maker-scaffold00664-augustus-gene-0.32, g72496, g44437, g57724, g75636, maker-scaffold04269-augustus-gene-0.26, g6836, maker-scaffold04441-snap-gene-0.17, maker-scaffold10127-augustus-gene-0.10, g79774, g79200, maker-scaffold00232-augustus-gene-1.25, g9421, g63072, g41280, g7632, maker-scaffold01172-snap-gene-0.42, maker-scaffold09228-snap-gene-0.11, g74687, g25019, g74605, g64766,
augustus_masked-scaffold06955-abinit-gene-0.0, g48635, maker-scaffold05312-augustus-gene-0.11, augustus_masked-scaffold01813-abinit-gene-0.0, g79567, maker-scaffold14132-snap-gene-0.7, g73904, maker-scaffold07538-snap-gene-0.18, g59384, snap_masked-scaffold02754-abinit-gene-0.17, g63060, g36986, g73973, g74541, augustus_masked-scaffold00381-abinit-gene-0.2, augustus_masked-scaffold27996-abinit-gene-0.0, g22840, g58174, augustus_masked-scaffold03775-abinit-gene-0.2, g9076, maker-scaffold00780-snap-gene-0.47, g31070, augustus_masked-scaffold15102-abinit-gene-0.0, g15030, maker-scaffold03404-snap-gene-0.37,
g54244, g58652, g75507, g25417, maker-scaffold07326-augustus-gene-0.11, g54084, g76063, g39043, g77164, snap_masked-scaffold27663-abinit-gene-0.1, g37584, g80232, g23550, g61333, g38198, g76786, g68158, g60743, g72444, g13134, g60178, g62054, maker-scaffold04898-augustus-gene-0.14, g18124, augustus_masked-scaffold06172-abinit-gene-0.1,
g76926, g66187, augustus_masked-scaffold08962-abinit-gene-0.1, g56619, augustus_masked-scaffold04736-abinit-gene-0.0, g79392, maker-scaffold09123-snap-gene-0.18, snap_masked-scaffold01592-abinit-gene-0.29, maker-scaffold02305-snap-gene-0.40, g57126, g17931, g9580, maker-scaffold13024-snap-gene-0.6, snap_masked-scaffold07879-abinit-gene-0.6, g33924, g74254, augustus_masked-scaffold18638-abinit-gene-0.0, maker-scaffold05785-augustus-gene-0.10, g49900, g55253, g16911, maker-scaffold01441-augustus-gene-0.28, g11388, g60618, maker-scaffold03531-snap-gene-0.22,
augustus_masked-scaffold35028-abinit-gene-0.2, maker-scaffold01425-snap-gene-0.54, g54121, g45481, maker-scaffold02437-snap-gene-0.46, maker-scaffold00640-augustus-gene-0.46, g5640, g51247, g12945, g77044, maker-scaffold11980-snap-gene-0.6, g65771, maker-scaffold18710-snap-gene-0.8, augustus_masked-scaffold04006-abinit-gene-0.3, maker-scaffold00133-augustus-gene-1.20, maker-scaffold13694-augustus-gene-0.2, g27194, g56621, g64493, maker-scaffold11119-snap-gene-0.14, g49768, g51679, maker-scaffold00681-snap-gene-0.21, maker-scaffold03007-snap-gene-0.23, g46543,
maker-scaffold02529-snap-gene-0.26, maker-scaffold01098-augustus-gene-0.31, g72044, maker-scaffold02461-augustus-gene-0.21, g75734, maker-scaffold04950-augustus-gene-0.16, maker-scaffold03873-augustus-gene-0.22, g22639, maker-scaffold06385-snap-gene-0.18, g37308, g41502, g56515, g39294, g80003, g20392, g60407, g79124, g32983, g25334, g31756, g26664, g79096, maker-scaffold01703-snap-gene-0.41, g56721, g14539,
g68541, maker-scaffold01545-augustus-gene-0.17, g54881, g5617, g53611, g77760, g76686, g4623, g66629, g56364, g23067, snap_masked-scaffold37550-abinit-gene-0.4, g79788, maker-scaffold01980-snap-gene-0.38, maker-scaffold06432-augustus-gene-0.15, maker-scaffold00661-snap-gene-0.41, maker-scaffold19724-augustus-gene-0.2, g79946, maker-scaffold02251-augustus-gene-0.25, snap_masked-scaffold08099-abinit-gene-0.7, maker-scaffold00993-snap-gene-0.59, g18683, g30553, g326, g13439,
snap_masked-scaffold01008-abinit-gene-0.18, augustus_masked-scaffold05635-abinit-gene-0.1, g70874, g35223, augustus_masked-scaffold31025-abinit-gene-0.0, g29355, augustus_masked-scaffold38449-abinit-gene-0.0, g74231, maker-scaffold00003-augustus-gene-3.12, maker-scaffold01984-snap-gene-0.31, maker-scaffold00078-snap-gene-1.47, g47751, maker-scaffold01913-snap-gene-0.22, augustus_masked-scaffold33831-abinit-gene-0.1, g74542, g19392, g71307, maker-scaffold02228-snap-gene-0.40, g71748, g59415, g74997, g63657, g59931, g79860, g76518,
g80263, g60115, maker-scaffold00751-augustus-gene-0.30, g80144, maker-scaffold08853-snap-gene-0.5, maker-scaffold10184-snap-gene-0.10, g918, g80204, g78965, g77855, maker-scaffold01391-augustus-gene-0.14, maker-scaffold04189-snap-gene-0.19, maker-scaffold12633-augustus-gene-0.8, g74371, maker-scaffold04010-snap-gene-0.20, augustus_masked-scaffold02416-abinit-gene-0.10, maker-scaffold04467-augustus-gene-0.8, g33911, augustus_masked-scaffold06015-abinit-gene-0.2, g36962, g50460, maker-scaffold19928-augustus-gene-0.2, g10129, g17219, g9452,
g75390, g80227, g80286, g47463, maker-scaffold02332-snap-gene-0.37, g1223, maker-scaffold00033-snap-gene-1.40, snap_masked-scaffold01327-abinit-gene-0.18, g68413, g74081, maker-scaffold16728-snap-gene-0.3, augustus_masked-scaffold18438-abinit-gene-0.2, g78934, maker-scaffold02650-augustus-gene-0.19, g11356, g71935, g18858, augustus_masked-scaffold17762-abinit-gene-0.0, snap_masked-scaffold06432-abinit-gene-0.7, g34449, g8050, maker-scaffold00237-snap-gene-0.41, maker-scaffold00678-snap-gene-0.24, g18919, g68332,
g74463, g78979, maker-scaffold13322-augustus-gene-0.2, g13267, g14702, g56666, snap_masked-scaffold11373-abinit-gene-0.2, g78208, augustus_masked-scaffold02514-abinit-gene-0.3, snap_masked-scaffold39435-abinit-gene-0.3, augustus_masked-scaffold02407-abinit-gene-0.14, g8061, g5251, augustus_masked-scaffold35855-abinit-gene-0.2, g58267, maker-scaffold35620-snap-gene-0.4, g74947, g48982, g49162, g53171, augustus_masked-scaffold02907-abinit-gene-0.9, maker-scaffold10360-snap-gene-0.13, g76557, maker-scaffold00272-snap-gene-1.20, augustus_masked-scaffold36397-abinit-gene-0.0,
maker-scaffold04020-augustus-gene-0.25, g61061, g75968, maker-scaffold07079-augustus-gene-0.26, g58407, g167, g50842, maker-scaffold08931-snap-gene-0.10, g64552, g78565, g45154, g32908, g73084, g71999, g64905, maker-scaffold00054-augustus-gene-1.45, g53736, g49937, g72547, g52430, g79394, maker-scaffold00745-augustus-gene-0.38, g18743, g77037, maker-scaffold01554-snap-gene-0.86,
g65971, maker-scaffold00962-snap-gene-0.42, g17136, g17137, g70410, g58755, g15064, g76190, g76308, g71638, g67880, g34109, snap_masked-scaffold01740-abinit-gene-0.14, augustus_masked-scaffold02198-abinit-gene-0.2, maker-scaffold04676-augustus-gene-0.13, g79171, g50806, augustus_masked-scaffold05630-abinit-gene-0.0, maker-scaffold01849-augustus-gene-0.30, g74520, g47282, g18600, maker-scaffold35408-snap-gene-0.5, g77223, g68768,
augustus_masked-scaffold38799-abinit-gene-0.0, g73782, g18548, g71787, maker-scaffold09582-augustus-gene-0.5, g56004, g59582, g58287, g48766, g78366, snap_masked-scaffold01585-abinit-gene-0.19, g40816, g74949, g53969, g70404, g78093, g50602, maker-scaffold07020-snap-gene-0.8, g21138, g54546, maker-scaffold04100-augustus-gene-0.17, g57760, g5191, g70177, maker-scaffold04746-snap-gene-0.22,
maker-scaffold07839-augustus-gene-0.6, g74071, g75830, maker-scaffold15340-snap-gene-0.7, maker-scaffold03289-augustus-gene-0.33, g45334, g10252, g64886, g10008, g33906, g49584, g57015, g3905, maker-scaffold00978-augustus-gene-0.40, maker-scaffold02009-augustus-gene-0.25, g32814, g49758, g44722, g64515, g76250, g34006, g41245, maker-scaffold11271-snap-gene-0.24, maker-scaffold14953-snap-gene-0.3, g62277,
g52836, g49802, g25960, augustus_masked-scaffold01904-abinit-gene-0.0, maker-scaffold03320-snap-gene-0.17, g2849, maker-scaffold11777-augustus-gene-0.6, g35682, snap_masked-scaffold00525-abinit-gene-1.6, g72556, maker-scaffold06134-snap-gene-0.27, g77631, maker-scaffold10362-augustus-gene-0.3, g79877, augustus_masked-scaffold00234-abinit-gene-1.3, augustus_masked-scaffold13889-abinit-gene-0.2, g49154, maker-scaffold02346-augustus-gene-0.18, g33957, g14381, g78274, g49888, g54535, maker-scaffold06192-snap-gene-0.11, g75159,
g78269, g40788, g11614, augustus_masked-scaffold00671-abinit-gene-0.5, g74725, maker-scaffold00931-snap-gene-0.47, augustus_masked-scaffold08120-abinit-gene-0.2, g32195, g2122, g77660, maker-scaffold00768-augustus-gene-0.39, maker-scaffold00763-augustus-gene-0.28, g54287, maker-scaffold00309-augustus-gene-1.20, snap_masked-scaffold39770-abinit-gene-0.5, g35902, augustus_masked-scaffold00046-abinit-gene-1.3, g7414, augustus_masked-scaffold00589-abinit-gene-0.13, g12942, g20287, g77231, g54501, g67971, g54565,
g46232, g51254, g21339, g74646, g17775, g15708, g50343, g22414, g4486, g2558, g30537, g75006, g74822, g10141, maker-scaffold15109-augustus-gene-0.7, g50168, g22325, g7898, g62938, maker-scaffold01768-snap-gene-0.39, maker-scaffold01025-snap-gene-0.36, g44639, maker-scaffold37132-augustus-gene-0.2, g9716, maker-scaffold03504-augustus-gene-0.28,
g64306, g41823, g73948, maker-scaffold02309-snap-gene-0.24, maker-scaffold00640-snap-gene-0.55, augustus_masked-scaffold06509-abinit-gene-0.3, g77025, g31881, g59166, g59500, g43998, snap_masked-scaffold00386-abinit-gene-0.14, g77274, augustus_masked-scaffold27306-abinit-gene-0.0, g77515, g40929, g70917, augustus_masked-scaffold05952-abinit-gene-0.1, maker-scaffold01098-augustus-gene-0.32, g52373, maker-scaffold12040-snap-gene-0.9, g43274, g48619, g23673, g30141,
g45126, g77931, g10009, g22235, g51099, maker-scaffold00306-augustus-gene-0.16, g55298, g69702, g6289, maker-scaffold00034-augustus-gene-1.39, maker-scaffold13087-augustus-gene-0.9, g21550, g61546, maker-scaffold00978-augustus-gene-0.43, g33291, augustus_masked-scaffold33156-abinit-gene-0.1, g78414, g73538, maker-scaffold30125-snap-gene-0.9, maker-scaffold02372-snap-gene-0.43, snap_masked-scaffold10769-abinit-gene-0.5, g43326, augustus_masked-scaffold06936-abinit-gene-0.2, g39021, g75387,
augustus_masked-scaffold15374-abinit-gene-0.0, g78344, maker-scaffold02250-augustus-gene-0.20, g31601, maker-scaffold25410-augustus-gene-0.3, maker-scaffold02266-augustus-gene-0.22, g59125, g68705, g11229, maker-scaffold02644-augustus-gene-0.35, g71175, g17004, g41410, g20837, g13997, maker-scaffold01768-snap-gene-0.40, maker-scaffold07290-snap-gene-0.13, g11195, g68760, maker-scaffold08654-snap-gene-0.8, g75956, g73932, g54382, g48887, maker-scaffold00455-snap-gene-1.8,
g4093, g71933, augustus_masked-scaffold06278-abinit-gene-0.7, g75731, augustus_masked-scaffold05993-abinit-gene-0.1, maker-scaffold00995-augustus-gene-0.36, augustus_masked-scaffold01448-abinit-gene-0.6, g16978, maker-scaffold08841-augustus-gene-0.2, g49780, g56508, augustus_masked-scaffold05304-abinit-gene-0.5, maker-scaffold04858-snap-gene-0.9, g6532, g64409, maker-scaffold09560-snap-gene-0.6, g34872, g76220, augustus_masked-scaffold25744-abinit-gene-0.0, snap_masked-scaffold00102-abinit-gene-0.7, g691, g64695, g36096, g51212, g34946,
g75389, g63154, g64559, g74942, maker-scaffold00432-snap-gene-0.37, g78710, maker-scaffold30699-augustus-gene-0.5, snap_masked-scaffold35274-abinit-gene-0.1, g5100, maker-scaffold03570-augustus-gene-0.12, maker-scaffold03097-snap-gene-0.33, g21733, g76852, maker-scaffold02450-snap-gene-0.33, augustus_masked-scaffold03258-abinit-gene-0.4, g17913, g80224, snap_masked-scaffold12685-abinit-gene-0.2, g40844, augustus_masked-scaffold05029-abinit-gene-0.4, maker-scaffold07897-snap-gene-0.9, maker-scaffold38903-augustus-gene-0.2, g80273, g39293, maker-scaffold15608-snap-gene-0.8,
g64854, maker-scaffold13542-augustus-gene-0.4, augustus_masked-scaffold08235-abinit-gene-0.0, g20388, maker-scaffold00373-snap-gene-0.37, g67433, g74462, augustus_masked-scaffold00930-abinit-gene-0.13, maker-scaffold04058-snap-gene-0.24, maker-scaffold05216-augustus-gene-0.13, augustus_masked-scaffold07356-abinit-gene-0.3, maker-scaffold16551-augustus-gene-0.3, g14759, g20884, g45889, snap_masked-scaffold02422-abinit-gene-0.18, g76846, g24090, g75425, g10762, g58840, g43270, maker-scaffold12161-augustus-gene-0.3, maker-scaffold05514-augustus-gene-0.23, snap_masked-scaffold40531-abinit-gene-0.1,
snap_masked-scaffold07651-abinit-gene-0.8, g65966, g37467, g41951, g30158, maker-scaffold00677-augustus-gene-0.33, g79091, snap_masked-scaffold04699-abinit-gene-0.9, maker-scaffold02131-snap-gene-0.28, maker-scaffold08265-augustus-gene-0.8, augustus_masked-scaffold00362-abinit-gene-0.0, g77030, g80151, augustus_masked-scaffold09971-abinit-gene-0.2, g62270, g75790, maker-scaffold01943-augustus-gene-0.30, g74825, maker-scaffold12546-augustus-gene-0.10, g8387, maker-scaffold29790-snap-gene-0.7, g31877, maker-scaffold00122-augustus-gene-1.33, augustus_masked-scaffold32267-abinit-gene-0.1, g36659,
g31993, snap_masked-scaffold31061-abinit-gene-0.2, maker-scaffold00802-snap-gene-0.46, g44659, maker-scaffold04269-augustus-gene-0.23, g41501, maker-scaffold00062-augustus-gene-0.20, g279, g65158, g9299, maker-scaffold02784-augustus-gene-0.30, g27849, g11304, maker-scaffold00399-snap-gene-0.43, g30171, g32062, snap_masked-scaffold04275-abinit-gene-0.5, g2692, g76197, g44021, g46167, g7054, augustus_masked-scaffold02309-abinit-gene-0.12, g11288, g77966,
g43594, maker-scaffold02089-augustus-gene-0.40, g33959, g55738, g68783, maker-scaffold00301-augustus-gene-1.17, g68113, g45062, g28594, snap_masked-scaffold12483-abinit-gene-0.3, snap_masked-scaffold02395-abinit-gene-0.32, g76952, maker-scaffold06691-snap-gene-0.14, maker-scaffold03546-snap-gene-0.26, maker-scaffold10140-augustus-gene-0.11, maker-scaffold11605-snap-gene-0.13

Regulon: maker-scaffold05519-augustus-gene-0.22 targets
